Galactose metabolism - Opisthorchis viverrini (Southeast Asian liver fluke)
KEGG pathway ovi00052
Organism: Opisthorchis viverrini (Southeast Asian liver fluke) (Eukaryotes > Animals > other Protostomes > Flatworms)
The steps and any description are KEGG's general ones. This genome's genes are matched to them by orthology.
Only part of this genome's gene assignments is listed here.
Class: Metabolism > Carbohydrate metabolism

Galactose degradation, Leloir pathway, galactose => alpha-D-glucose-1P (module M00632, partly present):
Step 1: D-Galactose <=> alpha-D-Galactose (R10619, EC 5.1.3.3). Catalysed by aldose 1-epimerase: T265_00331.
Step 2: alpha-D-Galactose => alpha-D-Galactose 1-phosphate. Reaction R01092.
Step 3: alpha-D-Galactose 1-phosphate + UDP-glucose <=> UDP-alpha-D-galactose + D-Glucose 1-phosphate. UDP-glucose + alpha-D-Galactose 1-phosphate <=> D-Glucose 1-phosphate + UDP-alpha-D-galactose (R00955, EC 2.7.7.12). Catalysed by UDPglucose--hexose-1-phosphate uridylyltransferase: T265_07753.
Step 4: UDP-alpha-D-galactose <=> UDP-glucose. UDP-glucose <=> UDP-alpha-D-galactose (R00291, EC 5.1.3.2). Catalysed by UDP-glucose 4-epimerase: T265_13026.

Further reactions:
  D-Tagatose 6-phosphate <=> D-Tagatose 1,6-bisphosphate. D-Tagatose 6-phosphate + ATP <=> D-Tagatose 1,6-bisphosphate + ADP (R03236, EC 2.7.1.11). Catalysed by 6-phosphofructokinase 1: T265_06027.
  D-Tagatose 6-phosphate <=> D-Tagatose 1,6-bisphosphate. CTP + D-Tagatose 6-phosphate <=> CDP + D-Tagatose 1,6-bisphosphate (R03237, EC 2.7.1.11). Catalysed by 6-phosphofructokinase 1: T265_06027.
  D-Tagatose 6-phosphate <=> D-Tagatose 1,6-bisphosphate. UTP + D-Tagatose 6-phosphate <=> UDP + D-Tagatose 1,6-bisphosphate (R03238, EC 2.7.1.11). Catalysed by 6-phosphofructokinase 1: T265_06027.
  D-Tagatose 6-phosphate <=> D-Tagatose 1,6-bisphosphate. ITP + D-Tagatose 6-phosphate <=> IDP + D-Tagatose 1,6-bisphosphate (R03239, EC 2.7.1.11). Catalysed by 6-phosphofructokinase 1: T265_06027.
  UDP-alpha-D-galactose => Lactose. UDP-alpha-D-galactose + D-Glucose <=> UDP + Lactose (R00503, EC 2.4.1.22). Catalysed by beta-1,4-galactosyltransferase 2: T265_05578, T265_09073.
  Lactose => alpha-D-Glucose + D-Galactose. Lactose + H2O <=> alpha-D-Glucose + D-Galactose (R01678, EC 3.2.1.23). Catalysed by beta-galactosidase: T265_03972.
  alpha-D-Glucose <=> alpha-D-Glucose 6-phosphate. ATP + alpha-D-Glucose <=> ADP + alpha-D-Glucose 6-phosphate (R01786, EC 2.7.1.1). Catalysed by hexokinase: T265_02773, T265_14585.
  alpha-D-Glucose 6-phosphate <=> alpha-D-Glucose. alpha-D-Glucose 6-phosphate + H2O <=> alpha-D-Glucose + Orthophosphate (R01788, EC 3.1.3.9). Catalysed by glucose-6-phosphatase: T265_13442.
  Sucrose => D-Glucose + D-Fructose. Sucrose + H2O <=> D-Fructose + D-Glucose (R00801, EC 3.2.1.20). Catalysed by lysosomal alpha-glucosidase: T265_03531.
  D-Glucose 1-phosphate <=> UDP-glucose. UTP + D-Glucose 1-phosphate <=> Diphosphate + UDP-glucose (R00289, EC 2.7.7.9). Catalysed by UTP--glucose-1-phosphate uridylyltransferase: T265_03640, T265_09173.
  D-Glucose 1-phosphate <=> alpha-D-Glucose 6-phosphate (R00959, EC 5.4.2.2). Catalysed by phosphoglucomutase: T265_09883; phosphoglucomutase / phosphopentomutase: T265_00750.
